Phytoene biosynthesis in Streptomyces antimycoticus

Class: Carotenoid biosynthesis. Proteins placed by automatic annotation (unreviewed entries).

Other members. Genes: SANT12839_060770 (A0A4D4K8A3), SANT12839_076460 (A0A4D4KF33)
